TCA cycle, glyoxylate bypass in Xylophilus rhododendri KACC 21265

Genome GCF_009906855.1 (Betaproteobacteria); 2 of 2 orthologous groups present.

- AceA, Isocitrate lyase (COG2224; EC 4.1.3.1): GT347_RS24410 (WP_160554663.1, 439 aa)
- AceB, Malate synthase (COG2225; EC 2.3.3.9): GT347_RS12160 (WP_160555322.1, 724 aa)
